Nucleotide excision repair - Acinetobacter junii
KEGG pathway ajn03420
Organism: Acinetobacter junii (Prokaryotes > Bacteria > other Gammaproteobacteria > Acinetobacter)
Derived from the reference map by orthology, which does not show that the pathway is active here.
Only part of this genome's gene assignments is listed here.
Class: Genetic Information Processing > Replication and repair

[Genes]
  ligA (BVL33_05575): DNA ligase (NAD+) [K01972; EC 6.5.1.2]
  BVL33_02350: excinuclease ABC subunit A [K03701]
  BVL33_15860: excinuclease ABC subunit C [K03703]
  BVL33_11845: transcription-repair coupling factor [K03723; EC 5.6.2.4]
